Propanoate degradation in Mangrovibacter phragmitis

Class: Organic acid metabolism. Proteins placed by automatic annotation (unreviewed entries).

Member: aconitate hydratase (EC 4.2.1.3); 2-methylisocitrate dehydratase (EC 4.2.1.99). Genes: A9B99_15360 (A0A1B7KZ66), A9B99_10245 (A0A1B7L2P4)
  citrate = D-threo-isocitrate [RHEA:10336]
  (2S,3R)-3-hydroxybutane-1,2,3-tricarboxylate = 2-methyl-cis-aconitate + H2O [RHEA:17941]
